A KEGG organism pathway
Organism: Candidatus Brocadia pituitae (Prokaryotes > Bacteria > Planctomycetota > Brocadia)
Derived from the reference map by orthology, which does not show that the pathway is active here.

## Reactions
  Phenylpyruvate <=> L-Phenylalanine. L-Phenylalanine + 2-Oxoglutarate <=> Phenylpyruvate + L-Glutamate (R00694, EC 2.6.1.1, 2.6.1.9). Catalysed by aspartate aminotransferase: BPIT_18060, BPIT_35600; histidinol-phosphate aminotransferase: BPIT_30020.

The pathway described above: Phenylalanine metabolism - Candidatus Brocadia pituitae
KEGG pathway bpit00360
Class: Metabolism > Amino acid metabolism
